Organism: Etheostoma spectabile. Proteins placed by automatic annotation (unreviewed entries).

Sub-pathway: 5-aminolevulinate from glycine
Step 1 of 1: 5-aminolevulinate synthase (EC 2.3.1.37). Genes: FQN60_001798 (A0A5J5DCW8)
  succinyl-CoA + glycine + H(+) = 5-aminolevulinate + CO2 + CoA [RHEA:12921]

Sub-pathway: coproporphyrinogen-III from 5-aminolevulinate
Step 3 of 4: uroporphyrinogen-III synthase (EC 4.2.1.75). Genes: FQN60_003003 (A0A5J5CHU2)
  hydroxymethylbilane = uroporphyrinogen III + H2O [RHEA:18965]
Step 4 of 4: uroporphyrinogen decarboxylase (EC 4.1.1.37). Genes: FQN60_016374 (A0A5J5CYT3)
  uroporphyrinogen III + 4 H(+) = coproporphyrinogen III + 4 CO2 [RHEA:19865]
  uroporphyrinogen I + 4 H(+) = coproporphyrinogen I + 4 CO2 [RHEA:31239]

Sub-pathway: protoporphyrinogen-IX from coproporphyrinogen-III (O2 route)
Step 1 of 1: coproporphyrinogen oxidase (EC 1.3.3.3). Genes: FQN60_012950 (A0A5J5DAF0)
  coproporphyrinogen III + O2 + 2 H(+) = protoporphyrinogen IX + 2 CO2 + 2 H2O [RHEA:18257]

Pathway: protoporphyrin-IX biosynthesis (porphyrin-containing compound metabolism) in Etheostoma spectabile.
